One subsystem of EMBL GEMs Streptomyces vietnamensis GIM4 0001, a genome-scale metabolic model of Streptomyces vietnamensis GIM4 0001: 23 reactions and 43 genes.
The model file names no subsystems; reactions are grouped by the subsystem or pathway that their identifiers have in BiGG, VMH, KEGG or MetaCyc, so a group may be only a fragment of its pathway.

1. Formate dehydrogenase (quinone-8: 2 protons), EC 1.2.2.1
   Formate [cytosol] + 3 H+ [cytosol] + Ubiquinone-8 [cytosol] → CO2 [cytosol] + Ubiquinol-8 [cytosol] + 2 H+ [extracellular space]
   Genes: WP_041128454.1

2. Glycerol-3-phosphate dehydrogenase (ubiquinone-8)
   Glycerol 3-phosphate + Ubiquinone-8 → Dihydroxyacetone phosphate + Ubiquinol-8  (cytosol)
   Genes: WP_041133262.1

3. Glycerol-3-phosphate dehydrogenase (menaquinone-8)
   Glycerol 3-phosphate + Menaquinone 8 → Dihydroxyacetone phosphate + Menaquinol 8  (cytosol)
   Genes: WP_041133262.1

4. Glycerol-3-phosphate dehydrogenase (demethylmenaquinone-8), EC 1.1.99.5
   2-Demethylmenaquinone 8 + Glycerol 3-phosphate → 2-Demethylmenaquinol 8 + Dihydroxyacetone phosphate  (cytosol)
   Genes: WP_041133262.1

5. Glucose dehydrogenase (ubiquinone-8 as acceptor) (periplasm)
   Ubiquinone-8 [cytosol] + D-Glucose [periplasm] + H2O [periplasm] → Ubiquinol-8 [cytosol] + D-Gluconate [periplasm] + H+ [periplasm]
   Genes: WP_099055234.1

6. L-Lactate dehydrogenase (ubiquinone), EC 1.1.2.3
   L-Lactate + Ubiquinone-8 → Pyruvate + Ubiquinol-8  (cytosol)
   Genes: WP_052498869.1 or (WP_041132354.1 and WP_041132355.1 and WP_041132356.1) or (WP_041132355.1 and WP_041132356.1 and WP_041133017.1)

7. Pyruvate oxidase
   H2O + Pyruvate + Ubiquinone-8 → Acetate + CO2 + Ubiquinol-8  (cytosol)
   Genes: WP_041127795.1 or WP_041131860.1

8. L-Lactate dehydrogenase (menaquinone), EC 1.1.2.3
   L-Lactate + Menaquinone 8 → Menaquinol 8 + Pyruvate  (cytosol)
   Genes: WP_052498869.1 or (WP_041132354.1 and WP_041132355.1 and WP_041132356.1) or (WP_041132355.1 and WP_041132356.1 and WP_041133017.1)

9. NADH dehydrogenase (menaquinone-8 & 0 protons)
   H+ + Menaquinone 8 + NADH → Menaquinol 8 + NAD+  (cytosol)
   Genes: WP_041130300.1 or (WP_014178692.1 and WP_019888619.1 and WP_024756031.1 and WP_041127570.1 and WP_041130687.1 and WP_041130688.1 and WP_041130689.1 and WP_041130690.1 and WP_041130692.1 and WP_041130693.1 and WP_041130694.1 and WP_041130695.1 and WP_041130696.1 and WP_041130697.1)

10. NADH2r
   H+ + NADH + Ubiquinone → NAD+ + Ubiquinol  (cytosol)
   Genes: WP_014178692.1 and WP_019888619.1 and WP_024756031.1 and WP_041127570.1 and WP_041130687.1 and WP_041130688.1 and WP_041130689.1 and WP_041130690.1 and WP_041130692.1 and WP_041130693.1 and WP_041130694.1 and WP_041130695.1 and WP_041130696.1 and WP_041130697.1

11. NADH dehydrogenase (ubiquinone-8 )
   H+ + NADH + Ubiquinone-8 → NAD+ + Ubiquinol-8  (cytosol)
   Genes: WP_041130725.1 or (WP_014178692.1 and WP_019888619.1 and WP_024756031.1 and WP_041127570.1 and WP_041130687.1 and WP_041130688.1 and WP_041130689.1 and WP_041130690.1 and WP_041130692.1 and WP_041130693.1 and WP_041130694.1 and WP_041130695.1 and WP_041130696.1 and WP_041130697.1)

12. NADH dehydrogenase (demethylmenaquinone-8 & 0 protons)
   2-Demethylmenaquinone 8 + H+ + NADH → 2-Demethylmenaquinol 8 + NAD+  (cytosol)
   Genes: WP_014178692.1 and WP_019888619.1 and WP_024756031.1 and WP_041127570.1 and WP_041130687.1 and WP_041130688.1 and WP_041130689.1 and WP_041130690.1 and WP_041130692.1 and WP_041130693.1 and WP_041130694.1 and WP_041130695.1 and WP_041130696.1 and WP_041130697.1

13. NADPH Quinone Reductase (Ubiquinone-8)
   H+ + NADPH + Ubiquinone-8 → NADP+ + Ubiquinol-8  (cytosol)
   Genes: WP_041127437.1 or WP_041130656.1

14. NADPH Quinone Reductase (Menaquinone-8)
   H+ + Menaquinone 8 + NADPH → Menaquinol 8 + NADP+  (cytosol)
   Genes: WP_041127437.1 or WP_041130300.1

15. NADPH Quinone Reductase (2-Demethylmenaquinone-8)
   2-Demethylmenaquinone 8 + H+ + NADPH → 2-Demethylmenaquinol 8 + NADP+  (cytosol)
   Genes: WP_041127437.1

16. NAD transhydrogenase, EC 1.6.1.3
   NAD+ + NADPH → NADH + NADP+  (cytosol)
   Genes: WP_041132597.1 and WP_041132598.1

17. Nitrite Reductase (NADH), EC 1.7.1.4
   5 H+ + 3 NADH + Nitrite → 2 H2O + 3 NAD+ + Ammonium  (cytosol)
   Genes: WP_041129129.1 and WP_041129130.1 and WP_041131843.1

18. QRr
   H+ + NADPH + Ubiquinone → NADP+ + Ubiquinol  (cytosol)
   Genes: WP_041130106.1

19. NAD(P) transhydrogenase, EC 1.6.1.1
   NADH [cytosol] + NADP+ [cytosol] + 2 H+ [extracellular space] → 2 H+ [cytosol] + NAD+ [cytosol] + NADPH [cytosol]
   Genes: WP_041132597.1 and WP_041132598.1

20. NAD(P) transhydrogenase (periplasm), EC 1.6.1.1
   NADH [cytosol] + NADP+ [cytosol] + 2 H+ [periplasm] → 2 H+ [cytosol] + NAD+ [cytosol] + NADPH [cytosol]
   Genes: WP_041132597.1 and WP_041132598.1

21. Thioredoxin reductase (NADPH), EC 1.8.1.9
   H+ + NADPH + Oxidized thioredoxin → NADP+ + Reduced thioredoxin  (cytosol)
   Genes: WP_041130179.1 or WP_041132548.1

22. CYO1a
   2 H+ [cytosol] + 2 Ferricytochrome c [cytosol] + Ubiquinol [cytosol] → 2 H+ [extracellular space] + 2 Ferrocytochrome c C42H53FeN8O6S2 [cytosol] + Ubiquinone [cytosol]
   Genes: WP_041128834.1 and WP_041128835.1 and WP_041128836.1

23. CYO1b
   0.5 O2 + 2 Ferrocytochrome c C42H53FeN8O6S2 → H2O + 2 Ferricytochrome c  (cytosol)
   Genes: WP_041128647.1 and WP_041128837.1 and WP_041128841.1 and WP_041128842.1

Subsystem: Oxidative Phosphorylation